Selective autophagy

Organism: Bos taurus
Source: Reactome R-BTA-9663891; GO: macroautophagy (GO:0016236)

Inferred computationally, by protein orthology, from the curated human pathway; names of forms and residue numbers follow that pathway's proteins.

PMID: 28399394

Part of: Macroautophagy
Child pathways:
- Pexophagy
- Mitophagy
- Aggrephagy

Participating genes (sub-pathways included) (56): ARL13B, ATG12, ATG5, ATG9A, ATM, CETN1, CFTR, CSNK2A1, CSNK2A2, CSNK2B, DYNC1H1, DYNC1I1, DYNC1LI1, DYNC1LI2, DYNLL1, DYNLL2, FUNDC1, HDAC6, IFT88, MAP1LC3A, MAP1LC3B, MFN1, MFN2, MTERF3, NBR1, OPTN, PARK7, PCNT, PEX5, PGAM5, PINK1, PRKN, RPS27A, SQSTM1, SRC, TBK1, TOMM20, TOMM22, TOMM40, TOMM5, TOMM6, TOMM7, TOMM70, UBA52, UBB, UBC, UBE2D2, UBE2D3, UBE2L3, UBE2N, UBE2V1, ULK1, USP30, VDAC1, VDAC2, VDAC3